Protein biosynthesis > ribosome biogenesis > large ribosomal subunit (LSU) > LSU proteome > component RPL11
Marchantia polymorpha, MapMan bin assignment (PLAZA 5.0)

Identifier: 17.1.2.1.11
Parent bin: Protein biosynthesis > ribosome biogenesis > large ribosomal subunit (LSU) > LSU proteome

Genes assigned to this bin (2):
- Mapoly0038s0097
- Mapoly0207s0012
